Organism: Arabidopsis thaliana
Source: MapMan bin assignment (MapMan store resource 532)

Component PSF1 (1):
PSF1

Component PSF2 (1):
PSF2

Component PSF3 (2):
AT3G55490, TTN10

Component SLD5 (1):
SLD5

MapMan bin: Cell division > DNA replication > initiation > GINS DNA replication fork maintenance complex
Identifier: 13.1.2.5
Parent bin: Cell division > DNA replication > initiation
Child terms with annotated genes: Cell division > DNA replication > initiation > GINS DNA replication fork maintenance complex > component PSF1 (1); Cell division > DNA replication > initiation > GINS DNA replication fork maintenance complex > component PSF2 (1); Cell division > DNA replication > initiation > GINS DNA replication fork maintenance complex > component PSF3 (2); Cell division > DNA replication > initiation > GINS DNA replication fork maintenance complex > component SLD5 (1)
